Organism: Elaeis guineensis
Source: MapMan bin assignment (PLAZA 5.0)

Genes assigned to this bin (1):
- p5.00_sc00023_p0049

MapMan bin: DNA damage response > homologous recombination repair (HR) > Smc5-Smc6 complex > NSE2-SMC5-SMC6 subcomplex > component SMC6
Identifier: 14.3.6.1.2
Parent bin: DNA damage response > homologous recombination repair (HR) > Smc5-Smc6 complex > NSE2-SMC5-SMC6 subcomplex
